Ubiquinone biosynthesis in Microterricola viridarii ERGS5 02

Genome GCF_001542775.1 (Actinomycetota); 4 of 9 orthologous groups present.

- UbiA, 4-hydroxybenzoate polyprenyltransferase (COG0382; EC 2.5.1.39): AWU67_RS14935 (WP_082717043.1, 315 aa)
  an all-trans-polyprenyl diphosphate + 4-hydroxybenzoate = a 4-hydroxy-3-(all-trans-polyprenyl)benzoate + diphosphate
- UbiH, 2-polyprenyl-6-methoxyphenol hydroxylase (COG0654; EC 1.14.13.240): AWU67_RS00565 (WP_234407305.1, 571 aa), AWU67_RS07895 (WP_067227625.1, 630 aa), AWU67_RS08055 (WP_067227696.1, 474 aa), AWU67_RS10000 (WP_067228445.1, 445 aa), AWU67_RS12300 (WP_199922291.1, 395 aa), AWU67_RS12350 (WP_067229481.1, 388 aa), AWU67_RS12395 (WP_067229504.1, 375 aa), AWU67_RS12410 (WP_067229515.1, 424 aa), AWU67_RS12435 (WP_067229532.1, 580 aa), AWU67_RS12440 (WP_067229534.1, 589 aa), AWU67_RS12460 (WP_067229544.1, 378 aa), AWU67_RS12465 (WP_067229547.1, 378 aa), AWU67_RS12480 (WP_067232722.1, 631 aa), AWU67_RS14070 (WP_067230373.1, 423 aa)
  a 2-(all-trans-polyprenyl)phenol + NADPH + O2 + H(+) = a 3-(all-trans-polyprenyl)benzene-1,2-diol + NADP(+) + H2O
- AarF, Probable protein kinase of UbiI (COG0661): AWU67_RS08120 (WP_234407395.1, 559 aa), AWU67_RS08660 (WP_067232416.1, 655 aa)
- UbiG, 2-polyprenyl-6-hydroxyphenol methylase (COG2227; EC 2.1.1.222): AWU67_RS08105 (WP_067227722.1, 202 aa), AWU67_RS10005 (WP_067228448.1, 262 aa)
  a 3-(all-trans-polyprenyl)benzene-1,2-diol + S-adenosyl-L-methionine = a 2-methoxy-6-(all-trans-polyprenyl)phenol + S-adenosyl-L-homocysteine + H(+)
Not found in this genome: UbiC (COG3161), UbiD (COG0043), UbiX (COG0163), COQ7 (COG2941), COQ4 (COG5031)
